# Phenylalanine, tyrosine and tryptophan biosynthesis - Breznakiella homolactica
KEGG pathway bhc00400
Organism: Breznakiella homolactica (Prokaryotes > Bacteria > Spirochaetota > Breznakiella)
Derived from the reference map by orthology, which does not show that the pathway is active here.
Class: Metabolism > Amino acid metabolism

Shikimate pathway, phosphoenolpyruvate + erythrose-4P => chorismate (module M00022, complete in this genome)
1. Phosphoenolpyruvate + D-Erythrose 4-phosphate => 2-Dehydro-3-deoxy-D-arabino-heptonate 7-phosphate. Phosphoenolpyruvate + D-Erythrose 4-phosphate + H2O <=> 2-Dehydro-3-deoxy-D-arabino-heptonate 7-phosphate + Orthophosphate (R01826, EC 2.5.1.54). Catalysed by 3-deoxy-7-phosphoheptulonate synthase: aroF (JFL75_19555), aroF (JFL75_19670).
2. 2-Dehydro-3-deoxy-D-arabino-heptonate 7-phosphate => 3-Dehydroquinate. 2-Dehydro-3-deoxy-D-arabino-heptonate 7-phosphate <=> 3-Dehydroquinate + Orthophosphate (R03083, EC 4.2.3.4). Catalysed by 3-dehydroquinate synthase: JFL75_14005.
3. 3-Dehydroquinate <=> 3-Dehydroshikimate. 3-Dehydroquinate <=> 3-Dehydroshikimate + H2O (R03084, EC 4.2.1.10). Catalysed by 3-dehydroquinate dehydratase / shikimate dehydrogenase: JFL75_18685.
4. 3-Dehydroshikimate <=> Shikimate. Shikimate + NADP+ <=> 3-Dehydroshikimate + NADPH + H+ (R02413, EC 1.1.1.25). Catalysed by 3-dehydroquinate dehydratase / shikimate dehydrogenase: JFL75_18685.
5. Shikimate => Shikimate 3-phosphate. ATP + Shikimate <=> ADP + Shikimate 3-phosphate (R02412, EC 2.7.1.71). Catalysed by shikimate kinase: JFL75_01350.
6. Shikimate 3-phosphate <=> 5-O-(1-Carboxyvinyl)-3-phosphoshikimate. Phosphoenolpyruvate + Shikimate 3-phosphate <=> Orthophosphate + 5-O-(1-Carboxyvinyl)-3-phosphoshikimate (R03460, EC 2.5.1.19). Catalysed by 3-phosphoshikimate 1-carboxyvinyltransferase: aroA (JFL75_01395).
7. 5-O-(1-Carboxyvinyl)-3-phosphoshikimate => Chorismate. 5-O-(1-Carboxyvinyl)-3-phosphoshikimate <=> Chorismate + Orthophosphate (R01714, EC 4.2.3.5). Catalysed by chorismate synthase: aroC (JFL75_09190).

Tyrosine biosynthesis, chorismate => HPP => tyrosine (module M00025, partly present)
1. Chorismate <=> Prephenate (R01715, EC 5.4.99.5). Catalysed by chorismate mutase: aroH (JFL75_14535).
2. Prephenate <=> 3-(4-Hydroxyphenyl)pyruvate. Prephenate + NAD+ <=> 3-(4-Hydroxyphenyl)pyruvate + CO2 + NADH + H+ (R01728, EC 1.3.1.12). Catalysed by prephenate dehydrogenase: JFL75_19665.
3. 3-(4-Hydroxyphenyl)pyruvate <=> L-Tyrosine. L-Tyrosine + 2-Oxoglutarate <=> 3-(4-Hydroxyphenyl)pyruvate + L-Glutamate (R00734, EC 2.6.1.1, 2.6.1.9). Catalysed by histidinol-phosphate aminotransferase: JFL75_06780; aspartate aminotransferase: JFL75_13795.

Further reactions
* Indoleglycerol phosphate <=> L-Tryptophan. L-Serine + Indoleglycerol phosphate <=> L-Tryptophan + D-Glyceraldehyde 3-phosphate + H2O (R02722, EC 4.2.1.20). Catalysed by tryptophan synthase beta chain: trpB (JFL75_03680).
* Phenylpyruvate <=> L-Phenylalanine. L-Phenylalanine + 2-Oxoglutarate <=> Phenylpyruvate + L-Glutamate (R00694, EC 2.6.1.1, 2.6.1.9). Catalysed by histidinol-phosphate aminotransferase: JFL75_06780; aspartate aminotransferase: JFL75_13795.
* Indoleglycerol phosphate <=> Indole. Indoleglycerol phosphate <=> Indole + D-Glyceraldehyde 3-phosphate (R02340, EC 4.2.1.20). Catalysed by tryptophan synthase beta chain: trpB.
* Indole => L-Tryptophan. L-Serine + Indole <=> L-Tryptophan + H2O (R00674, EC 4.2.1.20). Catalysed by tryptophan synthase beta chain: trpB.

Modules complete in this genome
* Shikimate pathway, phosphoenolpyruvate + erythrose-4P => chorismate (M00022)
